A KEGG organism pathway
Organism: Rickettsia sp. MEAM1 (Bemisia tabaci) (Prokaryotes > Bacteria > Alphaproteobacteria > Rickettsia)
Derived from the reference map by orthology, which does not show that the pathway is active here.
Only part of this genome's gene assignments is listed here.

[Reactions]
- D-Mannose 6-phosphate <=> D-Mannose 1-phosphate (R01818, EC 5.4.2.8). Catalysed by phosphomannomutase: BA173_01050.

Name of this pathway: Fructose and mannose metabolism - Rickettsia sp. MEAM1 (Bemisia tabaci)
KEGG pathway ric00051
Class: Metabolism > Carbohydrate metabolism
